A KEGG organism pathway
Organism: Candidatus Nitrosopumilus sediminis (Prokaryotes > Archaea > Nitrososphaerota > Nitrosopumilus)
Genes are placed on KEGG's reference pathway by orthology. The organism may not use every step.

[Genes]
NSED_07410: D-alanine--D-alanine ligase [K01921; EC 6.3.2.4]
NSED_00450: glycosyltransferase family 28 protein [K02563; EC 2.4.1.227]

Name of this pathway: Vancomycin resistance - Candidatus Nitrosopumilus sediminis
KEGG pathway nir01502
Class: Human Diseases > Drug resistance: antimicrobial

Vancomycin (VCM) is a glycopeptide antibiotic agent that inhibits the synthesis of peptidolgycan in the production of bacterial cell walls. It is active in most Gram-positive bacteria and acts by binding to the D-Ala-D-Ala C-terminus of pentapeptide, thus blocking the addition of subunits to the peptidoglycan backbone. The resistance to VCM was first described among enterococci in the late 1980s in Europe. Subsequently, vancomycin-resistant enteococci (VRE) have been observed in many countries. The genes encoding resistance are carried on plasmids that can tranfer themselves from cell to cell and on tranponsons that can jump from plamids to the chromosome. Up to now, at least six resistance operon types are characterized, namely VanA, VanB, VanC, VanD, VanE and VanG. The VanA and VanB operons are detected on plasmids or in the chromosome, whereas the rest are found in the chromosome. In addition, Streptomyces, which is non-pathogenic, non-glycopeptide-producing actinomycete, also shows high-level resistance to VCM. In Streptomyces, novel genes (vanK and vanJ) are characterized with no counterparts found in the resistance clusters of pathogenic bacteria. The expression of vancomycin resistance pathway is induced by the VanS-VanR two component system, and D-Ala-D-Lac or D-Ala-D-Ser dipsipeptides are formed in place of D-Ala-D-Ala dipeptide. Thus, VCM cannot bind to pentadepsipeptide[D-Lac] or pentadepsipeptide[D-Ser]. The D-Ala-D-Lac variation shows high levels of resistance to VCM, especially in VanA type, wheras the D-Ala-D-Ser variation shows low levels of resistance. The modified pepidoglycan can interact with cross-linking enzymes (PBPs), thus cell wall is successfully formed.
